Organism: Marilutibacter alkalisoli. Proteins placed by automatic annotation (unreviewed entries).

Sub-pathway: ppGpp from GDP
Step 1 of 1: guanosine-3',5'-bis(diphosphate) 3'-diphosphatase (EC 3.1.7.2). Genes: FKV23_02850 (A0A514BW85)
  guanosine 3',5'-bis(diphosphate) + H2O = GDP + diphosphate + H(+) [RHEA:14253]

Pathway: ppGpp biosynthesis (purine metabolism) in Marilutibacter alkalisoli.
